FAD biosynthesis in Haloferax mediterranei ATCC 33500

Class: Cofactor biosynthesis. Proteins placed by automatic annotation (unreviewed entries).

Sub-pathway: FAD from FMN
Step 1 of 1: FAD synthase (EC 2.7.7.2). Genes: ribL (C439_05410, I3R3C1)
  FMN + ATP + H(+) = FAD + diphosphate [RHEA:17237]
